Pathway: Quorum sensing - Methanofollis formosanus
KEGG pathway mfk02024
Organism: Methanofollis formosanus (Prokaryotes > Archaea > Methanobacteriota > Methanofollis)
Derived from the reference map by orthology, which does not show that the pathway is active here.
Only part of this genome's gene assignments is listed here.
Class: Cellular Processes > Cellular community - prokaryotes

Quorum sensing (QS) is a regulatory system that allows bacteria to share information about cell density and adjust gene expression accordingly. All QS bacteria produce and release chemical signal molecules called autoinducers (AIs) that increase in concentration as a function of cell density. The most commonly studied AIs belong to one of the following three categories: acylated homoserine lactones, also referred to as AI-1, used by Gram-negative bacteria; peptide signals, used by Gram-positive bacteria; and AI-2, used by both Gram-negative and Gram-positive bacteria. QS can be divided into at least 4 steps: production of AIs by the bacterial cell; release of AIs, either actively or passively, into the surrounding environment; recognition of AIs by specific receptors; and leading to changes in gene regulation once they exceed a threshold concentration. The processes controlled by QS include virulence, competence, conjugation, antibiotic production, motility, sporulation, and biofilm formation.

## Genes
* E2N92_06805: acyl-CoA synthetase [K01897; EC 6.2.1.3]
* E2N92_10915: AMP-dependent synthetase [K01897; EC 6.2.1.3]
* secY (E2N92_06375): preprotein translocase subunit SecY [K03076]
* E2N92_04280: signal recognition particle protein [K03106; EC 3.6.5.4]
* ftsY (E2N92_04285): fused signal recognition particle receptor [K03110]
